Organism: Canis lupus familiaris

Ligands in cell-cell communication lists:
- PDGFA: listed by ConnectomeDB2025; inferred from the human pair; PMID 2544881
- PDGFB (Platelet-derived growth factor subunit B): listed by ConnectomeDB2025; inferred from the human pair; PMID 2544881
- PDGFC: listed by ConnectomeDB2025; inferred from the human pair; PMID 10806482, 11297552

Receptor: PDGFRA